Sulfur metabolism - Spiroplasma sabaudiense
KEGG pathway ssab00920
Organism: Spiroplasma sabaudiense (Prokaryotes > Bacteria > Mycoplasmatota > Spiroplasma)
Projected from a reference pathway through KEGG orthologs, so not all of it need apply to this organism.
Only part of this genome's gene assignments is listed here.
Class: Metabolism > Energy metabolism

[Reactions]
* 3'-Phosphoadenylyl sulfate => Adenylyl sulfate. 3'-Phosphoadenylyl sulfate + H2O <=> Adenylyl sulfate + Orthophosphate (R00508, EC 3.1.3.7). Catalysed by bifunctional oligoribonuclease and PAP phosphatase NrnA: SSABA_v1c08180.
* Thiosulfate => Sulfite. Thiosulfate + Cyanide ion <=> Sulfite + Thiocyanate (R01931, EC 2.8.1.1). Catalysed by thiosulfate sulfurtransferase: SSABA_v1c07870.
